N-acetylneuraminate degradation in Alectura lathami

Class: Amino-sugar metabolism. Proteins placed by automatic annotation (unreviewed entries).

Sub-pathway: D-fructose 6-phosphate from N-acetylneuraminate
Step 4 of 5: N-acetylglucosamine-6-phosphate deacetylase (EC 3.5.1.25). Genes: Amdhd2 (ALELAT_R06764, A0A7L0VZY9)
  N-acetyl-D-glucosamine 6-phosphate + H2O = D-glucosamine 6-phosphate + acetate [RHEA:22936]
